MapMan bin: Carbohydrate metabolism > sucrose metabolism > biosynthesis
Species: Utricularia gibba
Database: MapMan bin assignment (PLAZA 5.0)
Identifier: 3.1.2
Parent bin: Carbohydrate metabolism > sucrose metabolism
Child terms with annotated genes: Carbohydrate metabolism > sucrose metabolism > biosynthesis > cytosolic triose-phosphate isomerase (2); Carbohydrate metabolism > sucrose metabolism > biosynthesis > cytosolic fructose-bisphosphate aldolase (5); Carbohydrate metabolism > sucrose metabolism > biosynthesis > cytosolic fructose-1,6-bisphosphatase (1); Carbohydrate metabolism > sucrose metabolism > biosynthesis > cytosolic phosphoglucose isomerase (1); Carbohydrate metabolism > sucrose metabolism > biosynthesis > cytosolic phosphoglucomutase (2); Carbohydrate metabolism > sucrose metabolism > biosynthesis > cytosolic UDP-glucose pyrophosphorylase (3); Carbohydrate metabolism > sucrose metabolism > biosynthesis > sucrose-phosphate synthase (3); Carbohydrate metabolism > sucrose metabolism > biosynthesis > sucrose-phosphate phosphatase (1)

Carbohydrate metabolism > sucrose metabolism > biosynthesis > cytosolic triose-phosphate isomerase (2):
- unitig_37.g12457
- unitig_46.g18733

Carbohydrate metabolism > sucrose metabolism > biosynthesis > cytosolic fructose-bisphosphate aldolase (5):
- unitig_26.g9243
- unitig_899.g15209
- unitig_749.g14289
- unitig_8.g4724
- unitig_85.g27357

Carbohydrate metabolism > sucrose metabolism > biosynthesis > cytosolic fructose-1,6-bisphosphatase (1):
- unitig_82.g27130

Carbohydrate metabolism > sucrose metabolism > biosynthesis > cytosolic phosphoglucose isomerase (1):
unitig_37.g12990

Carbohydrate metabolism > sucrose metabolism > biosynthesis > cytosolic phosphoglucomutase (2):
- unitig_52.g17280
- unitig_62.g23739

Carbohydrate metabolism > sucrose metabolism > biosynthesis > cytosolic UDP-glucose pyrophosphorylase (3):
- unitig_0.g1363
- unitig_748.g7021
- unitig_748.g7251

Carbohydrate metabolism > sucrose metabolism > biosynthesis > sucrose-phosphate synthase (3):
- unitig_26.g9804
- unitig_37.g13072
- unitig_899.g15460

Carbohydrate metabolism > sucrose metabolism > biosynthesis > sucrose-phosphate phosphatase (1):
- unitig_8.g4300
